A KEGG organism pathway
Organism: Acinetobacter indicus (Prokaryotes > Bacteria > other Gammaproteobacteria > Acinetobacter)
Derived from the reference map by orthology, which does not show that the pathway is active here.

Genes:
* nth (CTZ23_04525): endonuclease III [K10773; EC 3.2.2.-, 4.2.99.18]
* CTZ23_08015: uracil-DNA glycosylase [K03648; EC 3.2.2.27]
* mutY (CTZ23_00275): A/G-specific adenine glycosylase [K03575; EC 3.2.2.31]
* CTZ23_03535: bifunctional DNA-formamidopyrimidine glycosylase/DNA-(apurinic or apyrimidinic site) lyase [K10563; EC 3.2.2.23, 4.2.99.18]
* tag (CTZ23_00260): DNA-3-methyladenine glycosylase I [K01246; EC 3.2.2.20]
* xth (CTZ23_00580): exodeoxyribonuclease III [K01142; EC 3.1.11.2]
* polA (CTZ23_12410): DNA polymerase I [K02335; EC 2.7.7.7]
* recJ (CTZ23_00695): single-stranded-DNA-specific exonuclease RecJ [K07462; EC 3.1.-.-]
* ligA (CTZ23_11430): NAD-dependent DNA ligase LigA [K01972; EC 6.5.1.2]

Name of this pathway: Base excision repair - Acinetobacter indicus
KEGG pathway aid03410
Class: Genetic Information Processing > Replication and repair

Base excision repair (BER) is the predominant DNA damage repair pathway for the processing of small base lesions, derived from oxidation and alkylation damages. BER is normally defined as DNA repair initiated by lesion-specific DNA glycosylases and completed by either of the two sub-pathways: short-patch BER where only one nucleotide is replaced and long-patch BER where 2-13 nucleotides are replaced. Each sub-pathway of BER relies on the formation of protein complexes that assemble at the site of the DNA lesion and facilitate repair in a coordinated fashion. This process of complex formation appears to provide an increase in specificity and efficiency to the BER pathway, thereby facilitating the maintenance of genome integrity by preventing the accumulation of highly toxic repair intermediates.
